UDP-N-acetyl-alpha-D-glucosamine biosynthesis in Cryobacterium adonitolivorans

Class: Nucleotide-sugar biosynthesis. Proteins placed by automatic annotation (unreviewed entries).

Sub-pathway: UDP-N-acetyl-alpha-D-glucosamine from N-acetyl-alpha-D-glucosamine 1-phosphate
Step 1 of 1: UDP-N-acetylglucosamine diphosphorylase (EC 2.7.7.23); glucosamine-1-phosphate N-acetyltransferase (EC 2.3.1.157). Genes: glmU (E3O42_01920, A0A4R8WEK0)
  N-acetyl-alpha-D-glucosamine 1-phosphate + UTP + H(+) = UDP-N-acetyl-alpha-D-glucosamine + diphosphate [RHEA:13509]
  alpha-D-glucosamine 1-phosphate + acetyl-CoA = N-acetyl-alpha-D-glucosamine 1-phosphate + CoA + H(+) [RHEA:13725]
